Glycerophospholipid metabolism in Clostridium collagenovorans DSM 3089
Subsystem of EMBL GEMs Clostridium collagenovorans DSM 3089, a genome-scale metabolic model of Clostridium collagenovorans DSM 3089. It holds 82 reactions and 13 genes.
The model file names no subsystems; reactions are grouped by the subsystem or pathway that their identifiers have in BiGG, VMH, KEGG or MetaCyc, so a group may be only a fragment of its pathway.

1. Diacylglycerol kinase (n-C12:0) (DAGK120)
   1,2-Diacyl-sn-glycerol (didodecanoyl, n-C12:0) + ATP => ADP + H+ + 1,2-didodecanoyl-sn-glycerol 3-phosphate  (cytosol)
   Genes: WP_072832229.1

2. CDP-diacylglycerol synthetase (n-C12:0) (DASYN120), EC 2.7.7.41
   CTP + H+ + 1,2-didodecanoyl-sn-glycerol 3-phosphate => CDP-1,2-didodecanoylglycerol + Diphosphate  (cytosol)
   Genes: WP_072829419.1 or WP_072829441.1

3. Phosphatidylglycerol synthase (n-C12:0) (PGSA120), EC 2.7.8.5
   CDP-1,2-didodecanoylglycerol + Glycerol 3-phosphate => CMP + H+ + Phosphatidylglycerophosphate (didodecanoyl, n-C12:0)  (cytosol)
   Genes: WP_072829464.1 or WP_072832695.1

4. Phosphatidylglycerol phosphate phosphatase (n-C14:0) (PGPP120), EC 3.1.3.27
   H2O + Phosphatidylglycerophosphate (didodecanoyl, n-C12:0) => Phosphatidylglycerol (didodecanoyl, n-C12:0) + Phosphate  (cytosol)

5. Phosphatidylserine syntase (n-C12:0) (PSSA120), EC 2.7.8.8
   CDP-1,2-didodecanoylglycerol + L-Serine => CMP + H+ + Phosphatidylserine (didodecanoyl, n-C12:0)  (cytosol)
   Genes: WP_072832643.1

6. Phosphatidylserine decarboxylase (n-C12:0) (PSD120), EC 4.1.1.65
   H+ + Phosphatidylserine (didodecanoyl, n-C12:0) => CO2 + Phosphatidylethanolamine (didodecanoyl, n-C12:0)  (cytosol)
   Genes: WP_072832815.1

7. Diacylglycerol kinase (n-C14:0) (DAGK140)
   1,2-Diacyl-sn-glycerol (ditetradecanoyl, n-C14:0) + ATP => ADP + H+ + 1,2-ditetradecanoyl-sn-glycerol 3-phosphate  (cytosol)
   Genes: WP_072832229.1

8. CDP-diacylglycerol synthetase (n-C14:0) (DASYN140), EC 2.7.7.41
   CTP + H+ + 1,2-ditetradecanoyl-sn-glycerol 3-phosphate => CDP-1,2-ditetradecanoylglycerol + Diphosphate  (cytosol)
   Genes: WP_072829419.1 or WP_072829441.1

9. Phosphatidylglycerol synthase (n-C14:0) (PGSA140)
   CDP-1,2-ditetradecanoylglycerol + Glycerol 3-phosphate => CMP + H+ + Phosphatidylglycerophosphate (ditetradecanoyl, n-C14:0)  (cytosol)
   Genes: WP_072829464.1 or WP_072832695.1

10. Phosphatidylglycerol phosphate phosphatase (n-C14:0) (PGPP140)
   H2O + Phosphatidylglycerophosphate (ditetradecanoyl, n-C14:0) => Phosphatidylglycerol (ditetradecanoyl, n-C14:0) + Phosphate  (cytosol)

11. Phosphatidylserine syntase (n-C14:0) (PSSA140)
   CDP-1,2-ditetradecanoylglycerol + L-Serine => CMP + H+ + Phosphatidylserine (ditetradecanoyl, n-C14:0)  (cytosol)
   Genes: WP_072832643.1

12. Phosphatidylserine decarboxylase (n-C14:0) (PSD140)
   H+ + Phosphatidylserine (ditetradecanoyl, n-C14:0) => CO2 + Phosphatidylethanolamine (ditetradecanoyl, n-C14:0)  (cytosol)
   Genes: WP_072832815.1

13. Diacylglycerol kinase (n-C16:0) (DAGK160), EC 2.7.1.107
   1,2-Diacyl-sn-glycerol (dihexadecanoyl, n-C16:0) + ATP => ADP + H+ + 1,2-dihexadecanoyl-sn-glycerol 3-phosphate  (cytosol)
   Genes: WP_072832229.1

14. CDP-diacylglycerol synthetase (n-C16:0) (DASYN160), EC 2.7.7.41
   CTP + H+ + 1,2-dihexadecanoyl-sn-glycerol 3-phosphate => CDP-1,2-dihexadecanoylglycerol + Diphosphate  (cytosol)
   Genes: WP_072829419.1 or WP_072829441.1

15. Phosphatidylglycerol synthase (n-C16:0) (PGSA160), EC 2.7.8.5
   CDP-1,2-dihexadecanoylglycerol + Glycerol 3-phosphate => CMP + H+ + Phosphatidylglycerophosphate (dihexadecanoyl, n-C16:0)  (cytosol)
   Genes: WP_072829464.1 or WP_072832695.1

16. Phosphatidylglycerol phosphate phosphatase (n-C16:0) (PGPP160), EC 3.1.3.27
   H2O + Phosphatidylglycerophosphate (dihexadecanoyl, n-C16:0) => Phosphatidylglycerol (dihexadecanoyl, n-C16:0) + Phosphate  (cytosol)

17. Phosphatidylserine syntase (n-C16:0) (PSSA160), EC 2.7.8.8
   CDP-1,2-dihexadecanoylglycerol + L-Serine => CMP + H+ + Phosphatidylserine (dihexadecanoyl, n-C16:0)  (cytosol)
   Genes: WP_072832643.1

18. Phosphatidylserine decarboxylase (n-C16:0) (PSD160), EC 4.1.1.65
   H+ + Phosphatidylserine (dihexadecanoyl, n-C16:0) => CO2 + Phosphatidylethanolamine (dihexadecanoyl, n-C16:0)  (cytosol)
   Genes: WP_072832815.1

19. Diacylglycerol kinase (n-C16:1) (DAGK161)
   1,2-Diacyl-sn-glycerol (dihexadec-9-enoyl, n-C16:1) + ATP => ADP + H+ + 1,2-dihexadec-9-enoyl-sn-glycerol 3-phosphate  (cytosol)
   Genes: WP_072832229.1

20. CDP-diacylglycerol synthetase (n-C16:1) (DASYN161), EC 2.7.7.41
   CTP + H+ + 1,2-dihexadec-9-enoyl-sn-glycerol 3-phosphate => CDP-1,2-dihexadec-9-enoylglycerol + Diphosphate  (cytosol)
   Genes: WP_072829419.1 or WP_072829441.1

21. Phosphatidylglycerol synthase (n-C16:1) (PGSA161), EC 2.7.8.5
   CDP-1,2-dihexadec-9-enoylglycerol + Glycerol 3-phosphate => CMP + H+ + Phosphatidylglycerophosphate (dihexadec-9-enoyl, n-C16:1)  (cytosol)
   Genes: WP_072829464.1 or WP_072832695.1

22. Phosphatidylglycerol phosphate phosphatase (n-C16:1) (PGPP161), EC 3.1.3.27
   H2O + Phosphatidylglycerophosphate (dihexadec-9-enoyl, n-C16:1) => Phosphatidylglycerol (dihexadec-9-enoyl, n-C16:1) + Phosphate  (cytosol)

23. Phosphatidylserine syntase (n-C16:1) (PSSA161), EC 2.7.8.8
   CDP-1,2-dihexadec-9-enoylglycerol + L-Serine => CMP + H+ + Phosphatidylserine (dihexadec-9-enoyl, n-C16:1)  (cytosol)
   Genes: WP_072832643.1

24. Phosphatidylserine decarboxylase (n-C16:1) (PSD161), EC 4.1.1.65
   H+ + Phosphatidylserine (dihexadec-9-enoyl, n-C16:1) => CO2 + Phosphatidylethanolamine (dihexadec-9enoyl, n-C16:1)  (cytosol)
   Genes: WP_072832815.1

25. Diacylglycerol kinase (n-C18:0) (DAGK180)
   1,2-Diacyl-sn-glycerol (dioctadecanoyl, n-C18:0) + ATP => ADP + H+ + 1,2-dioctadecanoyl-sn-glycerol 3-phosphate  (cytosol)
   Genes: WP_072832229.1

26. CDP-diacylglycerol synthetase (n-C18:0) (DASYN180), EC 2.7.7.41
   CTP + H+ + 1,2-dioctadecanoyl-sn-glycerol 3-phosphate => CDP-1,2-dioctadecanoylglycerol + Diphosphate  (cytosol)
   Genes: WP_072829419.1 or WP_072829441.1

27. Phosphatidylglycerol synthase (n-C18:0) (PGSA180), EC 2.7.8.5
   CDP-1,2-dioctadecanoylglycerol + Glycerol 3-phosphate => CMP + H+ + Phosphatidylglycerophosphate (dioctadecanoyl, n-C18:0)  (cytosol)
   Genes: WP_072829464.1 or WP_072832695.1

28. Phosphatidylglycerol phosphate phosphatase (n-C18:0) (PGPP180), EC 3.1.3.27
   H2O + Phosphatidylglycerophosphate (dioctadecanoyl, n-C18:0) => Phosphatidylglycerol (dioctadecanoyl, n-C18:0) + Phosphate  (cytosol)

29. Phosphatidylserine syntase (n-C18:0) (PSSA180), EC 2.7.8.8
   CDP-1,2-dioctadecanoylglycerol + L-Serine => CMP + H+ + Phosphatidylserine (dioctadecanoyl, n-C18:0)  (cytosol)
   Genes: WP_072832643.1

30. Phosphatidylserine decarboxylase (n-C18:0) (PSD180), EC 4.1.1.65
   H+ + Phosphatidylserine (dioctadecanoyl, n-C18:0) => CO2 + Phosphatidylethanolamine (dioctadecanoyl, n-C18:0)  (cytosol)
   Genes: WP_072832815.1

31. Diacylglycerol kinase (n-C18:1) (DAGK181)
   1,2-Diacyl-sn-glycerol (dioctadec-11-enoyl, n-C18:1) + ATP => ADP + H+ + 1,2-dioctadec-11-enoyl-sn-glycerol 3-phosphate  (cytosol)
   Genes: WP_072832229.1

32. CDP-diacylglycerol synthetase (n-C18:1) (DASYN181), EC 2.7.7.41
   CTP + H+ + 1,2-dioctadec-11-enoyl-sn-glycerol 3-phosphate => CDP-1,2-dioctadec-11-enoylglycerol + Diphosphate  (cytosol)
   Genes: WP_072829419.1 or WP_072829441.1

33. Phosphatidylserine syntase (n-C18:1) (PSSA181), EC 2.7.8.8
   CDP-1,2-dioctadec-11-enoylglycerol + L-Serine => CMP + H+ + Phosphatidylserine (dioctadec-11-enoyl, n-C18:1)  (cytosol)
   Genes: WP_072832643.1

34. Phosphatidylserine decarboxylase (n-C18:1) (PSD181), EC 4.1.1.65
   H+ + Phosphatidylserine (dioctadec-11-enoyl, n-C18:1) => CO2 + Phosphatidylethanolamine (dioctadec-11-enoyl, n-C18:1)  (cytosol)
   Genes: WP_072832815.1

35. Glycerophosphodiester phosphodiesterase (Glycerophosphoglycerol) (GPDDA4), EC 3.1.4.46
   Glycerophosphoglycerol + H2O => Glycerol + Glycerol 3-phosphate + H+  (cytosol)
   Genes: WP_072829972.1

36. Glycerol-3-phosphate acyltransferase (C12:0) (G3PAT120), EC 2.3.1.15
   Dodecanoyl-ACP (n-C12:0ACP) + Glycerol 3-phosphate => 1-dodecanoyl-sn-glycerol 3-phosphate + Acyl carrier protein  (cytosol)
   Genes: WP_072829369.1

37. 1-tetradecanoyl-sn-glycerol 3-phosphate O-acyltransferase (n-C12:0) (AGPAT120), EC 2.3.1.51
   1-dodecanoyl-sn-glycerol 3-phosphate + Dodecanoyl-ACP (n-C12:0ACP) => Acyl carrier protein + 1,2-didodecanoyl-sn-glycerol 3-phosphate  (cytosol)
   Genes: WP_072831373.1 or WP_072831568.1

38. Glycerol-3-phosphate acyltransferase (C14:0) (G3PAT140), EC 2.3.1.15
   Glycerol 3-phosphate + Myristoyl-ACP (n-C14:0ACP) => 1-tetradecanoyl-sn-glycerol 3-phosphate + Acyl carrier protein  (cytosol)
   Genes: WP_072829369.1

39. 1-tetradecanoyl-sn-glycerol 3-phosphate O-acyltransferase (n-C14:0) (AGPAT140), EC 2.3.1.51
   1-tetradecanoyl-sn-glycerol 3-phosphate + Myristoyl-ACP (n-C14:0ACP) => Acyl carrier protein + 1,2-ditetradecanoyl-sn-glycerol 3-phosphate  (cytosol)
   Genes: WP_072831373.1 or WP_072831568.1

40. Glycerol-3-phosphate acyltransferase (C16:0) (G3PAT160), EC 2.3.1.15
   Glycerol 3-phosphate + Palmitoyl-ACP (n-C16:0ACP) => 1-hexadecanoyl-sn-glycerol 3-phosphate + Acyl carrier protein  (cytosol)
   Genes: WP_072829369.1

41. 1-hexadecanoyl-sn-glycerol 3-phosphate O-acyltransferase (n-C16:0) (AGPAT160), EC 2.3.1.51
   1-hexadecanoyl-sn-glycerol 3-phosphate + Palmitoyl-ACP (n-C16:0ACP) => Acyl carrier protein + 1,2-dihexadecanoyl-sn-glycerol 3-phosphate  (cytosol)
   Genes: WP_072831373.1 or WP_072831568.1

42. Glycerol-3-phosphate acyltransferase (C16:1) (G3PAT161), EC 2.3.1.15
   Glycerol 3-phosphate + Cis-hexadec-9-enoyl-[acyl-carrier protein] (n-C16:1) => 1-hexadec-9-enoyl-sn-glycerol 3-phosphate + Acyl carrier protein  (cytosol)
   Genes: WP_072829369.1

43. 1-hexadec-7-enoyl-sn-glycerol 3-phosphate O-acyltransferase (n-C16:1) (AGPAT161), EC 2.3.1.51
   1-hexadec-9-enoyl-sn-glycerol 3-phosphate + Cis-hexadec-9-enoyl-[acyl-carrier protein] (n-C16:1) => Acyl carrier protein + 1,2-dihexadec-9-enoyl-sn-glycerol 3-phosphate  (cytosol)
   Genes: WP_072831373.1 or WP_072831568.1

44. Glycerol-3-phosphate acyltransferase (C18:0) (G3PAT180), EC 2.3.1.15
   Glycerol 3-phosphate + Octadecanoyl-ACP (n-C18:0ACP) => 1-octadecanoyl-sn-glycerol 3-phosphate + Acyl carrier protein  (cytosol)
   Genes: WP_072829369.1

45. 1-octadecanoyl-sn-glycerol 3-phosphate O-acyltransferase (n-C18:0) (AGPAT180), EC 2.3.1.51
   1-octadecanoyl-sn-glycerol 3-phosphate + Octadecanoyl-ACP (n-C18:0ACP) => Acyl carrier protein + 1,2-dioctadecanoyl-sn-glycerol 3-phosphate  (cytosol)
   Genes: WP_072831373.1 or WP_072831568.1

46. Glycerol-3-phosphate acyltransferase (C18:1) (G3PAT181), EC 2.3.1.15
   Glycerol 3-phosphate + Cis-octadec-11-enoyl-[acyl-carrier protein] (n-C18:1) => 1-octadec-11-enoyl-sn-glycerol 3-phosphate + Acyl carrier protein  (cytosol)
   Genes: WP_072829369.1

47. 1-octadec-7-enoyl-sn-glycerol 3-phosphate O-acyltransferase (n-C18:1) (AGPAT181), EC 2.3.1.51
   1-octadec-11-enoyl-sn-glycerol 3-phosphate + Cis-octadec-11-enoyl-[acyl-carrier protein] (n-C18:1) => Acyl carrier protein + 1,2-dioctadec-11-enoyl-sn-glycerol 3-phosphate  (cytosol)
   Genes: WP_072831373.1 or WP_072831568.1

48. Glycerol-3-phosphate dehydrogenase (NAD) (G3PD1), EC 1.1.1.94
   Glycerol 3-phosphate + Nicotinamide adenine dinucleotide <=> Dihydroxyacetone phosphate + H+ + Nicotinamide adenine dinucleotide - reduced  (cytosol)
   Genes: WP_072830467.1

49. Lysophospholipase L2 (2-acylglycerophosphoethanolamine, n-C12:0) (LPLIPAL2E120)
   2-Acyl-sn-glycero-3-phosphoethanolamine (n-C12:0) + H2O => Dodecanoate (n-C12:0) + Sn-Glycero-3-phosphoethanolamine + H+  (cytosol)

50. Glycerophosphodiester phosphodiesterase (Glycerophosphoethanolamine) (GPDDA2), EC 3.1.4.46
   Sn-Glycero-3-phosphoethanolamine + H2O => Ethanolamine + Glycerol 3-phosphate + H+  (cytosol)
   Genes: WP_072829972.1

51. Lysophospholipase L2 (2-acylglycerophosphoethanolamine, n-C14:0) (LPLIPAL2E140)
   2-Acyl-sn-glycero-3-phosphoethanolamine (n-C14:0) + H2O => Sn-Glycero-3-phosphoethanolamine + H+ + Tetradecanoate (n-C14:0)  (cytosol)

52. Lysophospholipase L2 (2-acylglycerophosphoethanolamine, n-C16:0) (LPLIPAL2E160), EC 3.1.1.5
   2-Acyl-sn-glycero-3-phosphoethanolamine (n-C16:0) + H2O => Sn-Glycero-3-phosphoethanolamine + H+ + Hexadecanoate (n-C16:0)  (cytosol)
   Genes: WP_084666311.1

53. Lysophospholipase L2 (2-acylglycerophosphoethanolamine, n-C16:1) (LPLIPAL2E161)
   2-Acyl-sn-glycero-3-phosphoethanolamine (n-C16:1) + H2O => Sn-Glycero-3-phosphoethanolamine + H+ + Hexadecenoate (n-C16:1)  (cytosol)

54. Lysophospholipase L2 (2-acylglycerophosphoethanolamine, n-C18:0) (LPLIPAL2E180), EC 3.1.1.5
   2-Acyl-sn-glycero-3-phosphoethanolamine (n-C18:0) + H2O => Sn-Glycero-3-phosphoethanolamine + H+ + Octadecanoate (n-C18:0)  (cytosol)
   Genes: WP_084666311.1

55. Phosphatidate phosphatase (periplasmic, n-C18:1) (PAPA181pp)
   H2O + 1,2-dioctadec-11-enoyl-sn-glycerol 3-phosphate => 1,2-Diacyl-sn-glycerol (dioctadec-11-enoyl, n-C18:1) + Phosphate  (periplasm)

56. Phosphatidylglycerol phosphate phosphatase (periplasm, n-C14:0) (PGPP120pp), EC 3.1.3.27
   H2O + Phosphatidylglycerophosphate (didodecanoyl, n-C12:0) => Phosphatidylglycerol (didodecanoyl, n-C12:0) + Phosphate  (periplasm)

57. Cardiolipin synthase (periplasmic, n-C12:0) (CLPNS120pp)
   2 Phosphatidylglycerol (didodecanoyl, n-C12:0) <=> Cardiolipin (tetradodecanoyl, n-C12:0) + Glycerol  (periplasm)

58. Cardiolipin hydrolase (periplasm, n-C12:0) (CLPNH120pp)
   Cardiolipin (tetradodecanoyl, n-C12:0) + H2O => H+ + 1,2-didodecanoyl-sn-glycerol 3-phosphate + Phosphatidylglycerol (didodecanoyl, n-C12:0)  (periplasm)

59. Phosphatidate phosphatase (periplasmic, n-C12:0) (PAPA120pp)
   H2O + 1,2-didodecanoyl-sn-glycerol 3-phosphate => 1,2-Diacyl-sn-glycerol (didodecanoyl, n-C12:0) + Phosphate  (periplasm)

60. Cardiolipin synthase (periplasmic, n-C14:0) (CLPNS140pp)
   2 Phosphatidylglycerol (ditetradecanoyl, n-C14:0) <=> Cardiolipin (tetratetradecanoyl, n-C14:0) + Glycerol  (periplasm)

61. Cardiolipin hydrolase (periplasm, n-C14:0) (CLPNH140pp)
   Cardiolipin (tetratetradecanoyl, n-C14:0) + H2O => H+ + 1,2-ditetradecanoyl-sn-glycerol 3-phosphate + Phosphatidylglycerol (ditetradecanoyl, n-C14:0)  (periplasm)

62. Phosphatidate phosphatase (periplasmic, n-C14:0) (PAPA140pp)
   H2O + 1,2-ditetradecanoyl-sn-glycerol 3-phosphate => 1,2-Diacyl-sn-glycerol (ditetradecanoyl, n-C14:0) + Phosphate  (periplasm)

63. Cardiolipin synthase (periplasmic, n-C16:0) (CLPNS160pp)
   2 Phosphatidylglycerol (dihexadecanoyl, n-C16:0) <=> Cardiolipin (tetrahexadecanoyl, n-C16:0) + Glycerol  (periplasm)

64. Cardiolipin hydrolase (periplasm, n-C16:0) (CLPNH160pp)
   Cardiolipin (tetrahexadecanoyl, n-C16:0) + H2O => H+ + 1,2-dihexadecanoyl-sn-glycerol 3-phosphate + Phosphatidylglycerol (dihexadecanoyl, n-C16:0)  (periplasm)

65. Phosphatidate phosphatase (periplasmic, n-C16:0) (PAPA160pp), EC 3.1.3.4
   H2O + 1,2-dihexadecanoyl-sn-glycerol 3-phosphate => 1,2-Diacyl-sn-glycerol (dihexadecanoyl, n-C16:0) + Phosphate  (periplasm)

66. Cardiolipin synthase (periplasmic, n-C16:1) (CLPNS161pp)
   2 Phosphatidylglycerol (dihexadec-9-enoyl, n-C16:1) <=> Cardiolipin (tetrahexadec-9-enoyl, n-C16:1) + Glycerol  (periplasm)

67. Cardiolipin hydrolase (periplasm, n-C16:1) (CLPNH161pp)
   Cardiolipin (tetrahexadec-9-enoyl, n-C16:1) + H2O => H+ + 1,2-dihexadec-9-enoyl-sn-glycerol 3-phosphate + Phosphatidylglycerol (dihexadec-9-enoyl, n-C16:1)  (periplasm)

68. Phosphatidate phosphatase (periplasmic, n-C16:1) (PAPA161pp)
   H2O + 1,2-dihexadec-9-enoyl-sn-glycerol 3-phosphate => 1,2-Diacyl-sn-glycerol (dihexadec-9-enoyl, n-C16:1) + Phosphate  (periplasm)

69. Cardiolipin synthase (periplasmic, n-C18:0) (CLPNS180pp)
   2 Phosphatidylglycerol (dioctadecanoyl, n-C18:0) <=> Cardiolipin (tetraoctadecanoyl, n-C18:0) + Glycerol  (periplasm)

70. Cardiolipin hydrolase (periplasm, n-C18:0) (CLPNH180pp)
   Cardiolipin (tetraoctadecanoyl, n-C18:0) + H2O => H+ + 1,2-dioctadecanoyl-sn-glycerol 3-phosphate + Phosphatidylglycerol (dioctadecanoyl, n-C18:0)  (periplasm)

71. Phosphatidate phosphatase (periplasmic, n-C18:0) (PAPA180pp)
   H2O + 1,2-dioctadecanoyl-sn-glycerol 3-phosphate => 1,2-Diacyl-sn-glycerol (dioctadecanoyl, n-C18:0) + Phosphate  (periplasm)

72. Phosphatidylglycerol phosphate phosphatase (periplasm, n-C14:0) (PGPP140pp)
   H2O + Phosphatidylglycerophosphate (ditetradecanoyl, n-C14:0) => Phosphatidylglycerol (ditetradecanoyl, n-C14:0) + Phosphate  (periplasm)

73. Phosphatidylglycerol phosphate phosphatase (periplasm, n-C16:0) (PGPP160pp), EC 3.1.3.27
   H2O + Phosphatidylglycerophosphate (dihexadecanoyl, n-C16:0) => Phosphatidylglycerol (dihexadecanoyl, n-C16:0) + Phosphate  (periplasm)

74. Phosphatidylglycerol phosphate phosphatase (periplasm, n-C16:1) (PGPP161pp), EC 3.1.3.27
   H2O + Phosphatidylglycerophosphate (dihexadec-9-enoyl, n-C16:1) => Phosphatidylglycerol (dihexadec-9-enoyl, n-C16:1) + Phosphate  (periplasm)

75. Phosphatidylglycerol phosphate phosphatase (periplasm, n-C18:0) (PGPP180pp), EC 3.1.3.27
   H2O + Phosphatidylglycerophosphate (dioctadecanoyl, n-C18:0) => Phosphatidylglycerol (dioctadecanoyl, n-C18:0) + Phosphate  (periplasm)

76. Phospholipase A1 (phosphatidylethanolamine, n-C12:0) (periplasm) (PLIPA1E120pp)
   H2O + Phosphatidylethanolamine (didodecanoyl, n-C12:0) => 2-Acyl-sn-glycero-3-phosphoethanolamine (n-C12:0) + Dodecanoate (n-C12:0) + H+  (periplasm)

77. Phospholipase A1 (phosphatidylethanolamine, n-C14:0) (periplasm) (PLIPA1E140pp)
   H2O + Phosphatidylethanolamine (ditetradecanoyl, n-C14:0) => 2-Acyl-sn-glycero-3-phosphoethanolamine (n-C14:0) + H+ + Tetradecanoate (n-C14:0)  (periplasm)

78. Phospholipase A1 (phosphatidylethanolamine, n-C16:0) (periplasm) (PLIPA1E160pp), EC 3.1.1.32
   H2O + Phosphatidylethanolamine (dihexadecanoyl, n-C16:0) => 2-Acyl-sn-glycero-3-phosphoethanolamine (n-C16:0) + H+ + Hexadecanoate (n-C16:0)  (periplasm)

79. Phospholipase A1 (phosphatidylethanolamine, n-C16:1) (periplasm) (PLIPA1E161pp)
   H2O + Phosphatidylethanolamine (dihexadec-9enoyl, n-C16:1) => 2-Acyl-sn-glycero-3-phosphoethanolamine (n-C16:1) + H+ + Hexadecenoate (n-C16:1)  (periplasm)

80. Phospholipase A1 (phosphatidylethanolamine, n-C18:0) (periplasm) (PLIPA1E180pp), EC 3.1.1.32
   H2O + Phosphatidylethanolamine (dioctadecanoyl, n-C18:0) => 2-Acyl-sn-glycero-3-phosphoethanolamine (n-C18:0) + H+ + Octadecanoate (n-C18:0)  (periplasm)

81. Phospholipase A2 (phosphatidylethanolamine, n-C18:1) (periplasm) (PLIPA2E181pp)
   H2O + Phosphatidylethanolamine (dioctadec-11-enoyl, n-C18:1) => 1-Acyl-sn-glycero-3-phosphoethanolamine (n-C18:1) + H+ + Octadecenoate (n-C18:1)  (periplasm)

82. Lysophospholipase L1 (2-acylglycerophosphoethanolamine, n-C18:1) (periplasm) (LPLIPAL1E181pp)
   1-Acyl-sn-glycero-3-phosphoethanolamine (n-C18:1) + H2O => Sn-Glycero-3-phosphoethanolamine + H+ + Octadecenoate (n-C18:1)  (periplasm)

Genes: WP_072831373.1, WP_072831568.1, WP_072832229.1, WP_072829419.1, WP_072829441.1, WP_072829369.1, WP_072830467.1, WP_072829972.1, WP_084666311.1, WP_072829464.1, WP_072832695.1, WP_072832815.1, WP_072832643.1